MapMan bin: Cell cycle organisation > mitosis and meiosis > sister chromatid separation > spindle assembly checkpoint machinery > checkpoint protein (MAD3/BUBR1)
Species: Salvia bowleyana
Database: MapMan bin assignment (PLAZA 5.0)
Identifier: 13.3.4.5.5
Parent bin: Cell cycle organisation > mitosis and meiosis > sister chromatid separation > spindle assembly checkpoint machinery

Genes assigned to this bin (2):
- SalBow3G1191
- SalBow6G2808
